Purine metabolism in unclassified Oscillibacter (metagenomic species pangenome msp_0505)
Subsystem of Gut microbiome atlas model msp_0505, a genome-scale metabolic model of unclassified Oscillibacter (metagenomic species pangenome msp_0505). It holds 61 reactions.
The model file names no subsystems; reactions are grouped by the subsystem or pathway that their identifiers have in BiGG, VMH, KEGG or MetaCyc, so a group may be only a fragment of its pathway.

reaction | equation | compartment | EC | gene rule | PMID
ATP phosphohydrolase (protein-secreting) | H2O + ATP -> ADP + Phosphate + H+ | cytosol | 3.6.1.3, 3.6.1.5, 3.6.1.8, 3.6.1.15, 3.6.3.1, 3.6.3.2, 3.6.3.3, 3.6.3.4, 3.6.3.5, 3.6.3.6, 3.6.3.7, 3.6.3.8, 3.6.3.9, 3.6.3.10, 3.6.3.11, 3.6.3.12, 3.6.3.14, 3.6.3.15, 3.6.3.16, 3.6.3.17, 3.6.3.18, 3.6.3.19, 3.6.3.20, 3.6.3.21, 3.6.3.22, 3.6.3.23, 3.6.3.24, 3.6.3.25, 3.6.3.26, 3.6.3.27, 3.6.3.28, 3.6.3.29, 3.6.3.30, 3.6.3.31, 3.6.3.32, 3.6.3.33, 3.6.3.34, 3.6.3.35, 3.6.3.36, 3.6.3.37, 3.6.3.38, 3.6.3.39, 3.6.3.40, 3.6.3.41, 3.6.3.42, 3.6.3.43, 3.6.3.44, 3.6.3.46, 3.6.3.47, 3.6.3.48, 3.6.3.49, 3.6.3.50, 3.6.3.51, 3.6.3.52, 3.6.3.53, 3.6.4.1, 3.6.4.2, 3.6.4.3, 3.6.4.4, 3.6.4.5, 3.6.4.6, 3.6.4.7, 3.6.4.8, 3.6.4.9, 3.6.4.10, 3.6.4.11, 3.6.1.- | - | -
ATP pyrophosphate-lyase (cyclizing) | ATP -> PPi + cAMP | cytosol | 4.6.1.1 | - | -
ATP:AMP phosphotransferase | ATP + AMP <-> 2 ADP | cytosol | 2.7.4.3 | - | -
ATP:carbamate phosphotransferase | ATP + CO2 + NH3 <-> ADP + H+ + Carbamoylphosphate | cytosol | 2.7.2.2 | - | -
AMP phosphoribohydrolase | H2O + AMP <-> ribose-5-phosphate + Adenine | cytosol | 3.2.2.4 | - | -
AMP:pyrophosphate phosphoribosyltransferase | PRPP + Adenine -> PPi + AMP | cytosol | 2.4.2.7, 2.4.2.8 | - | -
Adenine aminohydrolase | H2O + H+ + Adenine -> NH3 + HYXN | cytosol | 3.5.4.2 | - | -
IMP:pyrophosphate phosphoribosyltransferase | PRPP + HYXN -> PPi + IMP | cytosol | 2.4.2.8 | - | -
Inosine 5'-monophosphate phosphohydrolase | H2O + IMP -> Phosphate + H+ + Inosine | cytosol | 3.1.3.5, 3.1.3.5 | - | -
inosine:orthophosphate ribosyltransferase | Phosphate + H+ + Inosine <-> HYXN + Ribose 1-phosphate | cytosol | 2.4.2.1, 2.4.2.15 | - | -
Xanthine:NAD+ oxidoreductase | H2O + NAD + HYXN <-> NADH + H+ + XAN | cytosol | 1.17.1.4, 1.1.1.204 | - | -
xanthine:NAD+ oxidoreductase | H2O + NAD + XAN -> NADH + H+ + Urate | cytosol | 1.17.1.4, 1.1.1.204 | - | -
XMP:pyrophosphate phosphoribosyltransferase | PRPP + XAN -> PPi + XMP | cytosol | 2.4.2.22, 2.4.2.8 | - | -
IMP:NAD+ oxidoreductase | H2O + NAD + IMP <-> NADH + H+ + XMP | cytosol | 1.1.1.205 | - | -
Xanthosine-5'-phosphate:ammonia ligase (AMP-forming) | ATP + NH3 + XMP <-> PPi + AMP + H+ + GMP | cytosol | 6.3.4.1, 6.3.5.2 | - | -
ATP:(d)GMP phosphotransferase | ATP + GMP <-> ADP + GDP | cytosol | 2.7.4.8 | - | -
Guanosine 5'-monophosphate phosphohydrolase | H2O + GMP -> Phosphate + H+ + Guanosine | cytosol | 3.1.3.5, 3.1.3.5 | - | -
guanosine:orthophosphate ribosyltransferase | Phosphate + H+ + Guanosine <-> Guanine + Ribose 1-phosphate | cytosol | 2.4.2.1, 2.4.2.15 | - | -
GMP:pyrophosphate phosphoribosyltransferase | PRPP + Guanine -> PPi + GMP | cytosol | 2.4.2.7, 2.4.2.8, 2.4.2.22 | - | -
Guanine aminohydrolase | H2O + H+ + Guanine -> NH3 + XAN | cytosol | 3.5.4.3 | - | -
Xanthosine:orthophosphate ribosyltransferase | Phosphate + H+ + Xanthosine <-> XAN + Ribose 1-phosphate | cytosol | 2.4.2.1 | - | -
Adenosine:orthophosphate ribosyltransferase | Phosphate + H+ + Adenosine <-> Adenine + Ribose 1-phosphate | cytosol | 2.4.2.1 | - | -
Deoxyadenosine:orthophosphate ribosyltransferase | Phosphate + H+ + Deoxyadenosine <-> Adenine + deoxyribose-1-phosphate | cytosol | 2.4.2.1, 2.4.2.4 | - | -
Deoxyguanosine:orthophosphate ribosyltransferase | Phosphate + H+ + Deoxyguanosine <-> Guanine + deoxyribose-1-phosphate | cytosol | 2.4.2.1, 2.4.2.4 | - | -
Deoxyinosine:orthophosphate ribosyltransferase | Phosphate + H+ + Deoxyinosine <-> HYXN + deoxyribose-1-phosphate | cytosol | 2.4.2.1, 2.4.2.4 | - | -
Xanthosine-5'-phosphate:L-glutamine amido-ligase (AMP-forming) | H2O + ATP + L-Glutamine + XMP -> PPi + AMP + L-Glutamate + H+ + GMP | cytosol | 6.3.5.2 | - | -
Xanthosine 5'-phosphate phosphohydrolase | H2O + XMP -> Phosphate + H+ + Xanthosine | cytosol | 3.1.3.5, 3.1.3.5 | - | -
IMP 1,2-hydrolase (decyclizing) | H2O + IMP <-> FAICAR | cytosol | 3.5.4.10 | - | -
IMP:L-aspartate ligase (GDP-forming) | GTP + L-Aspartate + IMP <-> Phosphate + GDP + 2 H+ + Adenylosuccinate | cytosol | 6.3.4.4 | - | -
N6-(1,2-Dicarboxyethyl)AMP AMP-lyase | Adenylosuccinate <-> AMP + Fumarate | cytosol | 4.3.2.2 | - | -
1-(5'-Phosphoribosyl)-5-amino-4-(N-succinocarboxamide)-imidazole | SAICAR <-> Fumarate + AICAR | cytosol | 4.3.2.2 | - | -
10-Formyltetrahydrofolate:5'-phosphoribosyl-5-amino-4- | 10-Formyltetrahydrofolate + AICAR -> Tetrahydrofolate + FAICAR | cytosol | 2.1.2.3 | - | -
Adenosine 5'-monophosphate phosphohydrolase | H2O + AMP -> Phosphate + H+ + Adenosine | cytosol | 3.1.3.5, 3.1.3.5 | - | -
Guanosine 5'-triphosphate pyrophosphohydrolase | H2O + GTP -> PPi + GMP | cytosol | 3.6.1.8, 3.6.1.19 | - | -
ATP:GTP 3'-pyrophosphotransferase | ATP + GTP -> AMP + Guanosine 5'-triphosphate,3'-diphosphate | cytosol | 2.7.6.5 | - | -
Guanosine 3'-diphosphate 5'-triphosphate 5'-phosphohydrolase | H2O + Guanosine 5'-triphosphate,3'-diphosphate -> Phosphate + H+ + Guanosine 3',5'-bis(diphosphate) | cytosol | 3.6.1.11, 3.6.1.40 | - | -
GTP:pyruvate O2-phosphotransferase | GDP + Phosphoenolpyruvate -> Pyruvate + GTP | cytosol | 2.7.1.40 | - | -
GTP pyrophosphate-lyase (cyclizing) | GTP -> PPi + cGMP | cytosol | 4.6.1.1, 4.6.1.2 | - | -
ATP:sulfate adenylyltransferase | ATP + Sulfate + H+ -> PPi + APS | cytosol | 2.7.7.4 | - | -
Inosine 5'-triphosphate pyrophosphohydrolase | H2O + ITP -> PPi + IMP | cytosol | 3.6.1.8, 3.6.1.19 | - | -
ADPribose ribophosphohydrolase | H2O + ADPribose -> AMP + ribose-5-phosphate | cytosol | 3.6.1.13 | - | -
5-Phosphoribosylamine:pyrophosphate phosphoribosyltransferase | H2O + L-Glutamine + PRPP -> PPi + L-Glutamate + 5-Phosphoribosylamine | cytosol | 2.4.2.14 | - | -
5-Phospho-D-ribosylamine:glycine ligase (ADP-forming) | ATP + Glycine + 5-Phosphoribosylamine -> ADP + Phosphate + H+ + GAR | cytosol | 6.3.4.13 | - | -
10-Formyltetrahydrofolate:5'-phosphoribosylglycinamide | 10-Formyltetrahydrofolate + GAR -> H+ + Tetrahydrofolate + N-Formyl-GAR | cytosol | 2.1.2.2 | - | -
5'-Phosphoribosylformylglycinamide:L-glutamine amido-ligase | H2O + ATP + L-Glutamine + N-Formyl-GAR -> ADP + Phosphate + L-Glutamate + H+ + 5'-Phosphoribosylformylglycinamidine | cytosol | 6.3.5.3 | - | -
2-(Formamido)-N1-(5-phosphoribosyl)acetamidine cyclo-ligase | ATP + 5'-Phosphoribosylformylglycinamidine <-> ADP + Phosphate + H+ + AIR | cytosol | 6.3.3.1 | - | -
XTP pyrophosphohydrolase | H2O + XTP -> PPi + XMP | cytosol | 3.6.1.19 | - | -
2'-Deoxyinosine-5'-triphosphate pyrophosphohydrolase | H2O + dITP -> PPi + dIMP | cytosol | 3.6.1.19 | - | -
2',3'-Cyclic AMP 3'-nucleotidohydrolase | H2O + 2',3'-Cyclic AMP -> 3'-AMP | cytosol | 3.1.4.16 | - | -
3'-Adenosine monophosphate phosphohydrolase | H2O + 3'-AMP -> Phosphate + H+ + Adenosine | cytosol | 3.1.3.6 | - | -
1-(5'-Phosphoribosyl)-5-amino-4-imidazolecarboxamide:pyrophosphate | PRPP + 5-Amino-4-imidazolecarboxyamide -> PPi + AICAR | cytosol | 2.4.2.7 | - | -
1-(5-Phosphoribosyl)-5-amino-4-carboxyimidazole:L-aspartate ligase | ATP + L-Aspartate + 5'-Phosphoribosyl-4-carboxy-5-aminoimidazole -> ADP + Phosphate + 2 H+ + SAICAR | cytosol | 6.3.2.6 | - | -
2',3'-Cyclic GMP 3'-nucleotidohydrolase | H2O + 2',3'-Cyclic GMP -> Gp | cytosol | 3.1.4.16 | - | -
Guanosine 3'-phosphate phosphohydrolase | H2O + Gp -> Phosphate + H+ + Guanosine | cytosol | 3.1.3.6 | - | -
5-carboxyamino-1-(5-phospho-D-ribosyl)imidazole carboxymutase | 5'-Phosphoribosyl-4-carboxy-5-aminoimidazole -> H+ + 5-phosphoribosyl-5-carboxyaminoimidazole | cytosol | 5.4.99.18 | - | -
Ribonucleotide reductase: GTP | GTP + trdrd -> H2O + dGTP + trdox | cytosol | 1.17.4.2 | - | -
2'-Deoxyguanosine 5'-triphosphate pyrophosphohydrolase | H2O + dGTP -> PPi + dGMP | cytosol | 3.6.1.19 | - | -
2'-Deoxyguanosine 5'-monophosphate phosphohydrolase | H2O + dGMP -> Phosphate + H+ + Deoxyguanosine | cytosol | 3.1.3.5, 3.1.3.5 | - | -
dGTP triphosphohydrolase | H+ + Deoxyguanosine + Triphosphate -> H2O + dGTP | cytosol | 3.1.5.1 | - | -
ATP:(d)GMP phosphotransferase | ATP + dGMP <-> ADP + dGDP | cytosol | 2.7.4.12, 2.7.4.8 | - | -
dATP:pyruvate O2-phosphotransferase | Phosphoenolpyruvate + dGDP -> Pyruvate + dGTP | cytosol | 2.7.1.40 | - | -